Lipoteichoic acid biosynthesis in Clostridium argentinense CDC 2741

Class: Cell wall biogenesis. Proteins placed by automatic annotation (unreviewed entries).

Other members. Genes: dltB (U732_2432, A0A0C1TZD3), dltC (U732_2433, A0A0C1U3D7), dltD (U732_2434, A0A0C1UEU5)
